Organism: Oryza officinalis

Inferred computationally, by protein orthology, from the curated rice pathway; names of forms and residue numbers follow that pathway's proteins.

Steps:

Step 1. (-)-(4S)-limonene synthase (plastid)
Inputs: GPP
Outputs: (-)-limonene + PPi
Compartment: plastid stroma
Catalyst: OfLcomp39674_c0_seq1, (4S)-limonene synthase activity (EC 4.2.3.16)
Where:
  GPP = geranyl diphosphate
  (-)-limonene = (4S)-limonene

Members (1): OfLcomp39674_c0_seq1

These steps make up the pathway: Monoterpene biosynthesis
Plant Reactome R-OOF-1119274; GO: monoterpene biosynthetic process (GO:0043693)

Parent pathway: Secondary metabolism